Cationic antimicrobial peptide (CAMP) resistance - Gracilibacillus salinarum
KEGG pathway gsm01503
Organism: Gracilibacillus salinarum (Prokaryotes > Bacteria > Bacilli > Gracilibacillus)
Derived from the reference map by orthology, which does not show that the pathway is active here.
Class: Human Diseases > Drug resistance: antimicrobial

[Genes]
  MUN87_08220: N-acetylmuramoyl-L-alanine amidase [K01448; EC 3.5.1.28]
  cwlD (MUN87_15055): N-acetylmuramoyl-L-alanine amidase CwlD [K01448; EC 3.5.1.28]
  MUN87_04255: N-acetylmuramoyl-L-alanine amidase [K01448; EC 3.5.1.28]
